Adenosylcobalamin biosynthesis in Acerihabitans arboris

Class: Cofactor biosynthesis. Proteins placed by automatic annotation (unreviewed entries).

Sub-pathway: cob(II)yrinate a,c-diamide from sirohydrochlorin (anaerobic route)
Step 6 of 10: cobalt-precorrin-5B (C(1))-methyltransferase (EC 2.1.1.195). Genes: cbiD (GRH90_10545, A0A845SPU0)
  Co-precorrin-5B + S-adenosyl-L-methionine = Co-precorrin-6A + S-adenosyl-L-homocysteine [RHEA:26285]
Step 10 of 10: cobyrinate a,c-diamide synthase (glutamine-hydrolyzing) (EC 6.3.5.11). Genes: cbiA (GRH90_10560, A0A845SKT5)
  cob(II)yrinate + 2 L-glutamine + 2 ATP + 2 H2O = cob(II)yrinate a,c diamide + 2 L-glutamate + 2 ADP + 2 phosphate + 2 H(+) [RHEA:26289]

Sub-pathway: adenosylcobalamin from cob(II)yrinate a,c-diamide
Step 2 of 7: corrinoid adenosyltransferase (EC 2.5.1.17). Genes: cobO (GRH90_06575, A0A845SID0)
  2 cob(II)yrinate a,c diamide + reduced [electron-transfer flavoprotein] + 2 ATP = 2 adenosylcob(III)yrinate a,c-diamide + 2 triphosphate + oxidized [electron-transfer flavoprotein] + 3 H(+) [RHEA:11528]
  2 cob(II)alamin + reduced [electron-transfer flavoprotein] + 2 ATP = 2 adenosylcob(III)alamin + 2 triphosphate + oxidized [electron-transfer flavoprotein] + 3 H(+) [RHEA:28671]
Step 5 of 7: adenosylcobinamide-phosphate guanylyltransferase (EC 2.7.7.62); adenosylcobinamide kinase (EC 2.7.1.156). Genes: cobU (GRH90_10475, A0A845SKM7)
  adenosylcob(III)inamide phosphate + GTP + H(+) = adenosylcob(III)inamide-GDP + diphosphate [RHEA:22712]
  adenosylcob(III)inamide + GTP = adenosylcob(III)inamide phosphate + GDP + H(+) [RHEA:15765]
  adenosylcob(III)inamide + ATP = adenosylcob(III)inamide phosphate + ADP + H(+) [RHEA:15769]
Step 7 of 7: adenosylcobinamide-GDP ribazoletransferase (EC 2.7.8.26). Genes: cobS (GRH90_10470, A0A845SEF0)
  alpha-ribazole 5'-phosphate + adenosylcob(III)inamide-GDP = adenosylcob(III)alamin 5'-phosphate + GMP + H(+) [RHEA:23560]
  alpha-ribazole + adenosylcob(III)inamide-GDP = adenosylcob(III)alamin + GMP + H(+) [RHEA:16049]

Sub-pathway: precorrin-2 from uroporphyrinogen III
Step 1 of 1: uroporphyrinogen-III C-methyltransferase (EC 2.1.1.107); precorrin-2 dehydrogenase (EC 1.3.1.76); sirohydrochlorin ferrochelatase (EC 4.99.1.4). Genes: cobA (GRH90_00250, A0A845SCR6)
  uroporphyrinogen III + 2 S-adenosyl-L-methionine = precorrin-2 + 2 S-adenosyl-L-homocysteine + H(+) [RHEA:32459]
  precorrin-2 + NAD(+) = sirohydrochlorin + NADH + 2 H(+) [RHEA:15613]
  siroheme + 2 H(+) = sirohydrochlorin + Fe(2+) [RHEA:24360]

Not placed at a step:
Member: threonine-phosphate decarboxylase (EC 4.1.1.81). Genes: GRH90_10670 (A0A845SEJ0)
  O-phospho-L-threonine + H(+) = (R)-1-aminopropan-2-yl phosphate + CO2 [RHEA:11492]
Other members. Genes: GRH90_10535 (A0A845SE24), GRH90_10520 (A0A845SEF8), cobK (GRH90_10515, A0A845SH37), cobQ (GRH90_10480, A0A845SIH5), GRH90_10530 (A0A845SII9), GRH90_10505 (A0A845SIT4), cobD (GRH90_10555, A0A845SIU4), cbiM (GRH90_10500, A0A845SJI9), GRH90_10550 (A0A845SJK3), GRH90_10540 (A0A845SJP4), cbiN (GRH90_10495, A0A845SPT0)
